Lysine biosynthesis in Marinicauda algicola RMAR8-3

Genome GCF_017161425.1 (Alphaproteobacteria); 9 of 12 orthologous groups present.

- MetL1, Aspartate kinase (COG0527; EC 2.7.2.4): JW792_RS07790 (WP_135996264.1, 854 aa), JW792_RS09825 (WP_135997110.1, 412 aa), JW792_RS10550 (WP_135995882.1, 583 aa)
  L-aspartate + ATP = 4-phospho-L-aspartate + ADP
- Asd, Aspartate-semialdehyde dehydrogenase (COG0136; EC 1.2.1.11): JW792_RS11740 (WP_135995662.1, 341 aa)
  L-aspartate 4-semialdehyde + phosphate + NADP(+) = 4-phospho-L-aspartate + NADPH + H(+)
- DapA, 4-hydroxy-tetrahydrodipicolinate synthase (COG0329; EC 4.3.3.7): JW792_RS04120 (WP_135997424.1, 290 aa)
  L-aspartate 4-semialdehyde + pyruvate = (2S,4S)-4-hydroxy-2,3,4,5-tetrahydrodipicolinate + H2O + H(+)
- DapB, 4-hydroxy-tetrahydrodipicolinate reductase (COG0289; EC 1.17.1.8): JW792_RS13160 (WP_135995402.1, 273 aa)
  (1) (S)-2,3,4,5-tetrahydrodipicolinate + NAD(+) + H2O = (2S,4S)-4-hydroxy-2,3,4,5-tetrahydrodipicolinate + NADH + H(+). (2) (S)-2,3,4,5-tetrahydrodipicolinate + NADP(+) + H2O = (2S,4S)-4-hydroxy-2,3,4,5-tetrahydrodipicolinate + NADPH + H(+)
- DapD, Tetrahydrodipicolinate N-succinyltransferase (COG2171; EC 2.3.1.117): JW792_RS00765 (WP_135994547.1, 276 aa)
  (S)-2,3,4,5-tetrahydrodipicolinate + succinyl-CoA + H2O = (S)-2-succinylamino-6-oxoheptanedioate + CoA
- AbgB, N-acetyldiaminopimelate deacetylase (COG1473; EC 3.5.1.47): JW792_RS01355 (WP_135994446.1, 446 aa)
  N-acetyl-(2S,6S)-2,6-diaminopimelate + H2O = (2S,6S)-2,6-diaminopimelate + acetate
- DapF, Diaminopimelate epimerase (COG0253; EC 5.1.1.7): JW792_RS11710 (WP_241094962.1, 278 aa)
  (2S,6S)-2,6-diaminopimelate = meso-2,6-diaminopimelate
- LysA, Diaminopimelate decarboxylase (COG0019; EC 4.1.1.20): JW792_RS07790 (WP_135996264.1, 854 aa), JW792_RS14715 (WP_135995050.1, 412 aa)
  meso-2,6-diaminopimelate + H(+) = L-lysine + CO2
- LysX, LysW-2-aminoadipate ligase (COG0189; EC 6.3.2.43): JW792_RS01325 (WP_135994451.1, 487 aa), JW792_RS01595 (WP_135994403.1, 487 aa), JW792_RS12160 (WP_135995583.1, 298 aa), JW792_RS12735 (WP_135995478.1, 314 aa)
  [amino-group carrier protein]-C-terminal-L-glutamate + L-2-aminoadipate + ATP = [amino-group carrier protein]-C-terminal-N-(1,4-dicarboxybutan-1-yl)-L-glutamine + ADP + phosphate + H(+)
Not found in this genome: ARO8 (COG1167), Lys2b (COG3320), Saccharopine reductase (COG1748)
